Organism: Lactuca sativa
Source: MapMan bin assignment (PLAZA 5.0)

Genes assigned to this bin (1):
- Lsat_1_v5_gn_8_147520

MapMan bin: Lipid metabolism > lipid degradation > sphingolipid degradation > sphingosine-1-phosphate lyase
Identifier: 5.7.5.4
Parent bin: Lipid metabolism > lipid degradation > sphingolipid degradation
